Gut microbiome atlas model msp_0246, a genome-scale metabolic model of Tyzzerella nexilis (metagenomic species pangenome msp_0246): subsystems with one or two reactions
The model file names no subsystems; reactions are grouped by the subsystem or pathway that their identifiers have in BiGG, VMH, KEGG or MetaCyc, so a group may be only a fragment of its pathway.

(aminomethyl)phosphonate degradation
1. Pyrophosphate phosphohydrolase, EC 3.6.1.1
   H2O + PPi => 2 Phosphate + 2 H+  (cytosol)

pyruvate fermentation to acetate and lactate I
1. pyruvate:NAD+ 2-oxidoreductase (CoA-acetylating), EC 1.2.4.1, 1.8.1.4, 2.3.1.12, 1.2.1.51
   NAD + CoA + Pyruvate => NADH + CO2 + Acetyl-CoA  (cytosol)

superoxide radicals degradation
1. Superoxide:superoxide oxidoreductase, EC 1.15.1.1
   2 O2- => O2 + H2O2  (cytosol)

D-Alanine metabolism
1. L-Alanine racemase, EC 5.1.1.1
   L-Alanine <=> D-Alanine  (cytosol)
2. D-AlanineD-Alanine ligase (ADP-forming), EC 6.3.2.4
   ATP + 2 D-Alanine => ADP + Phosphate + H+ + Ala-Ala  (cytosol)

Carbon fixation pathways in prokaryotes
1. rxn00286, EC 2.8.3.-, 2.8.3.22
   Succinyl-CoA + L-Malate <=> Succinate + Malyl-CoA  (cytosol)

Synthesis and degradation of ketone bodies
1. (S)-3-Hydroxy-3-methylglutaryl-CoA acetoacetate-lyase, EC 4.1.3.4
   HMG-CoA <=> Acetyl-CoA + Acetoacetate  (cytosol)
2. Succinyl-CoA:3-oxo-acid CoA-transferase, EC 2.8.3.5
   Succinyl-CoA + Acetoacetate <=> Succinate + Acetoacetyl-CoA  (cytosol)

superpathway of chorismate metabolism
1. GTP 7,8-8,9-dihydrolase, EC 3.5.4.16
   H2O + GTP => Formate + H+ + 7,8-Dihydroneopterin 3'-triphosphate  (cytosol)

S-methyl-5-thio-alpha-D-ribose 1-phosphate degradation II
1. O-Acetyl-L-homoserine acetate-lyase (adding methanethiol), EC 2.5.1.49, 4.2.99.10
   MTTL + O-Acetyl-L-homoserine => Acetate + L-Methionine + H+  (cytosol)

pentose phosphate pathway (oxidative branch) I
1. D-Glucose-6-phosphate:NADP+ 1-oxoreductase, EC 1.1.1.49
   NADP + D-glucose-6-phosphate <=> NADPH + H+ + 6-phospho-D-glucono-1-5-lactone  (cytosol)

glycerol degradation V
1. Phosphoenolpyruvate:glycerone phosphotransferase, EC 2.7.1.121
   Phosphoenolpyruvate + Glycerone => Pyruvate + Glycerone-phosphate  (cytosol)

choline-O-sulfate degradation
1. Choline sulfate sulfohydrolase, EC 3.1.6.6
   H2O + Choline sulfate => Sulfate + H+ + Choline  (cytosol)

Carbon fixation in photosynthetic organisms
1. D-Fructose 6-phosphate:D-glyceraldehyde-3-phosphate glycolaldehyde, EC 2.2.1.1
   D-fructose-6-phosphate + Glyceraldehyde3-phosphate <=> D-Xylulose5-phosphate + D-Erythrose4-phosphate  (cytosol)
2. Sedoheptulose 1,7-bisphosphate D-glyceraldehyde-3-phosphate-lyase, EC 4.1.2.13
   Sedoheptulose 1,7-bisphosphate <=> Glycerone-phosphate + D-Erythrose4-phosphate  (cytosol)

Fatty acid elongation
1. Acetyl-CoA:acetyl-CoA C-acetyltransferase, EC 2.3.1.9, 2.3.1.16
   CoA + 3-Oxohexanoyl-CoA => Acetyl-CoA + Butyryl-CoA  (cytosol)
2. Palmitoyl-CoA hydrolase, EC 3.1.2.2, 3.1.2.22
   H2O + Palmitoyl-CoA => CoA + H+ + Palmitate  (cytosol)

succinoglycan biosynthesis
1. UDP galactose:undecaprenyl-phosphate galactose phosphotransferase, EC 2.7.8.6
   UDP-galactose + Undecaprenylphosphate <=> UMP + alpha-D-Galactosyl-diphosphoundecaprenol  (cytosol)

D-arabinose degradation II
1. D-Arabinose ketol-isomerase, EC 5.3.1.3
   D-Arabinose <=> D-Ribulose  (cytosol)

L-idonate degradation
1. D-Gluconate:NAD+ 5-oxidoreductase, EC 1.1.1.69
   NADH + H+ + 5-Dehydrogluconate => NAD + GLCN  (cytosol)
2. D-Gluconate:NADP+ 5-oxidoreductase, EC 1.1.1.69
   NADPH + H+ + 5-Dehydrogluconate => NADP + GLCN  (cytosol)

sedoheptulose bisphosphate bypass
1. ATP:Sedoheptulose 7-phosphate 1-phosphotransferase, EC 2.7.1.11
   ATP + Sedoheptulose7-phosphate => ADP + Sedoheptulose 1,7-bisphosphate  (cytosol)

C5-Branched dibasic acid metabolism
1. cis-Aconitate carboxy-lyase, EC 4.1.1.6
   H+ + cis-Aconitate => CO2 + Itaconate  (cytosol)
2. Succinyl-CoA:citramalate CoA-transferase, EC 2.8.3.7
   Succinyl-CoA + S-Citramalate <=> Succinate + L-Citramalyl-CoA  (cytosol)

L-lysine biosynthesis I
1. L-Aspartate-4-semialdehyde hydro-lyase (adding pyruvate and, EC 4.2.1.52
   Pyruvate + L-Aspartate4-semialdehyde => 2 H2O + H+ + Dihydrodipicolinate  (cytosol)

phenylmercury acetate degradation
1. Hg:NADP+ oxidoreductase, EC 1.16.1.1
   NADP + Hg => NADPH + H+ + Hg2+  (cytosol)

methylglyoxal degradation VI
1. (R)-Propane-1,2-diol:NAD+ oxidoreductase, EC 1.1.1.77
   NADH + H+ + D-Lactaldehyde => NAD + (R)-1,2-Propanediol  (cytosol)

superpathway of seleno-compound metabolism
1. O3-Acetyl-L-serine acetate-lyase (adding hydrogen sulfide), EC 2.5.1.47
   O-Acetyl-L-serine + Selenide <=> Acetate + H+ + Selenocysteine  (cytosol)

Steroid hormone biosynthesis
1. Estrone 3-sulfate sulfohydrolase, EC 3.1.6.1
   H2O + Estrone 3-sulfate => Sulfate + H+ + Estrone  (cytosol)

4-hydroxymandelate degradation
1. (S)-4-Hydroxymandelate racemase, EC 5.1.2.2
   (S)-4-Hydroxymandelate <=> (R)-4-Hydroxymandelate  (cytosol)

D-Arginine and D-ornithine metabolism
1. D-threo-2,4-diaminopentanoate:NADP+ oxidoreductase(phosphorylating), EC 1.2.1.12, 1.4.1.12
   H2O + NADP + 2,4-Diaminopentanoate <=> NADPH + NH3 + H+ + 2-Amino-4-oxopentanoate  (cytosol)

enterobacterial common antigen biosynthesis
1. dTDP-4-amino-4,6-dideoxy-D-galactose:2-oxoglutarate aminotransferase, EC 2.6.1.59, 2.6.1.33
   2-Oxoglutarate + dTDP-4-amino-4,6-dideoxy-D-galactose => L-Glutamate + dTDP-4-oxo-6-deoxy-D-glucose  (cytosol)
2. UDP-N-acetylglucosamine:undecaprenylphosphate N-acetylglucosamine -1-phosphate transferase, EC 2.7.8.33
   UDP-N-acetylglucosamine + Undecaprenylphosphate <=> UMP + Undecaprenyl diphospho N-acetyl-glucosamine  (cytosol)

lactose degradation II
1. 3-Ketolactose galactohydrolase, EC 3.2.1.23
   H2O + 3-Ketolactose => beta-D-Glucose + 3-Keto-beta-D-galactose  (cytosol)

Phenylpropanoid biosynthesis
1. beta-D-Glucosyl-2-coumarinate glucohydrolase, EC 3.2.1.21
   H2O + beta-D-Glucosyl-2-coumarinate => D-Glucose + 2-Coumarinate  (cytosol)
2. S-adenosyl-L-methionine:caffeoyl-CoA 3-O-methyltransferase, EC 2.1.1.104
   S-Adenosyl-L-methionine + 5-Hydroxyferuloyl-CoA <=> S-Adenosyl-homocysteine + H+ + Sinapoyl-CoA  (cytosol)

Chlorocyclohexane and chlorobenzene degradation
1. Chloroacetic acid halidohydrolase, EC 3.8.1.2, 3.8.1.3
   H2O + Chloroacetic acid <=> H+ + Cl- + Glycolate  (cytosol)

poly(ribitol phosphate) wall teichoic acid biosynthesis I (B. subtilis)
1. UDP-N-acetyl-D-mannosamine:N-acetyl-beta-D-, EC 2.4.1.187
   UDP-N-acetyl-D-mannosamine + Undecaprenyl diphospho N-acetyl-glucosamine <=> UDP + N-Acetyl-beta-D-mannosaminyl-1,4-N-acetyl-D- glucosaminyldiphosphoundecaprenol  (cytosol)

acetyl-CoA fermentation to butanoate II
1. (S)-3-Hydroxybutanoyl-CoA:NADP+ oxidoreductase, EC 1.1.1.157
   NADPH + H+ + Acetoacetyl-CoA => NADP + 3-Hydroxybutanoyl-CoA  (cytosol)

Butirosin and neomycin biosynthesis
1. FMNH2:NADP+ oxidoreductase, EC 1.5.1.29
   NADPH + FMN + H+ => NADP + FMNH2  (cytosol)

Limonene and pinene degradation
1. Aldehyde:NAD+ oxidoreductase, EC 1.2.1.3
   H2O + NAD + Perillaldehyde => NADH + 2 H+ + Perillic acid  (cytosol)

Biosynthesis of ansamycins
1. sedoheptulose-7-phosphate:D-glyceraldehyde-3-phosphate, EC 2.2.1.1
   ribose-5-phosphate + Aminofructose 6-phosphate => Sedoheptulose7-phosphate + Iminoerythrose 4-phosphate  (cytosol)

Bisphenol degradation
1. aryl-ester hydrolase, EC 3.1.1.2
   Acetate + Quinol => H2O + 4-Hydroxyphenylacetate  (cytosol)

Naphthalene degradation
1. alcohol:NAD+ oxidoreductase, EC 1.1.1.1
   NADH + H+ + 1-Naphthaldehyde => NAD + 1-Naphthalenemethanol  (cytosol)
2. alcohol:NAD+ oxidoreductase, EC 1.1.1.1
   NADH + H+ + 2-Naphthaldehyde => NAD + (2-Naphthyl)methanol  (cytosol)

Metabolism of xenobiotics by cytochrome P450
1. 1,2-Dihydronaphthalene-1,2-diol dehydrogenase, EC 1.3.1.20
   NADP + 1,2-Dihydronaphthalene-1,2-diol => NADPH + H+ + 1,2-Naphthalenediol  (cytosol)
2. Chloral:NAD(P)+ oxidoreductase, EC 1.2.1.5
   NAD + Chloral hydrate => NADH + 2 H+ + Trichloroacetate  (cytosol)

Arachidonic acid metabolism
1. Glutathione: 5-HPETE oxidoreductase, EC 1.11.1.9
   2 GSH + 5(S)-HPETE => H2O + Oxidized glutathione + 5-HETE  (cytosol)
2. Glutathione: 15-HPETE oxidoreductase, EC 1.11.1.9
   2 GSH + 15(S)-HPETE => H2O + Oxidized glutathione + 15(S)-HETE  (cytosol)

colanic acid building blocks biosynthesis
1. rxn04865, EC 1.1.1.271
   GDP-4-dehydro-D-rhamnose <=> GDP-4-keto-6-L-deoxygalactose  (cytosol)

kojibiose degradation
1. 2-alpha-D-glucosyl-D-glucose:phosphate beta-D-glucosyltransferase, EC 2.4.1.230
   Phosphate + H+ + 2-alpha-D-Glucosyl-D-glucose <=> D-Glucose + beta-D-Glucose 1-phosphate  (cytosol)

oxalate degradation II
1. formyl-CoA:oxalate CoA-transferase, EC 2.8.3.16
   Oxalate + Formyl-CoA <=> Formate + Oxalyl-CoA  (cytosol)

L-tyrosine degradation IV (to 4-methylphenol)
1. 4-hydroxyphenylacetate carboxy-lyase, EC 4.1.1.83
   H+ + 4-Hydroxyphenylacetate => CO2 + p-Cresol  (cytosol)

long-chain fatty acid activation
1. fatty-acid--CoA ligase (tetradecanoate), EC 6.2.1.3
   ATP + CoA + H+ + Myristic acid => PPi + AMP + Myristoyl-CoA  (cytosol)

N-Glycan biosynthesis
1. GDPmannose:dolichyl-phosphate O-beta-D-mannosyltransferase, EC 2.4.1.83
   GDP-mannose + Dolichyl phosphate <=> GDP + Dolichyl phosphate D-mannose  (cytosol)

S-adenosyl-L-methionine cycle I
1. S-(5-deoxy-D-ribos-5-yl)-L-homocysteine homocysteine-lyase, EC 4.4.1.21
   S-Ribosylhomocysteine => Homocysteine + 4-5-dihydroxy-2-3-pentanedione  (cytosol)

Ether lipid metabolism
1. Acetyl-CoA:1-alkyl-sn-glycero-3-phosphate 2-O-acetyltransferase, EC 2.3.1.51
   Acyl-CoA + 1-Alkyl-sn-glycero-3-phosphate => CoA + 2-Acyl-1-alkyl-sn-glycero-3-phosphate  (cytosol)
2. Plasmenylethanolamine ethanolamine phosphohydrolase, EC 3.1.4.3
   H2O + H+ + Plasmenylethanolamine => Phosphoethanolamine + 1-Alkenyl-2-acylglycerol  (cytosol)

Glycosphingolipid biosynthesis - ganglio series
1. N-Acetyl-D-galactosaminyl-(N-acetylneuraminyl)-D-galactosyl-D-, EC 3.2.1.52
   H2O + GM2 => N-Acetyl-D-chondrosamine + GM3  (cytosol)

Penicillin and cephalosporin biosynthesis
1. Penicillin hydrolase, EC 3.5.2.6
   H2O + Penam => H+ + Penicilloic acid  (cytosol)

UREA CYCLE
1. rxn07456, EC 6.3.5.5
   2 ATP + NH3 + H2CO3 => 2 ADP + Phosphate + H+ + Carbamoylphosphate  (cytosol)

vancomycin resistance I
1. D-Ala-D-Ala dipeptidase, EC 3.4.13.22, 3.4.17.14
   H2O + Ala-Ala <=> 2 D-Alanine  (cytosol)

Styrene degradation
1. phenylacetonitrile aminohydrolase, EC 3.5.5.1
   NH3 + PACT => 2 H2O + H+ + Benzyl cyanide  (cytosol)

superpathway of cytosolic glycolysis (plants), pyruvate dehydrogenase and TCA cycle
1. 2-Oxogluterate dehydrogenase, EC 1.2.4.2, 1.8.1.4, 2.3.1.61
   NAD + CoA + 2-Oxoglutarate => NADH + CO2 + Succinyl-CoA  (cytosol)

superpathway of fatty acid biosynthesis II (plant)
1. enoyl-[acyl-carrier-protein] reductase (NADH) (n-C16:0), EC 1.3.1.9
   NADH + H+ + (2E)-Hexadecenoyl-[acp] => NAD + Palmitoyl-ACP  (cytosol)

palmitate biosynthesis I (animals and fungi)
1. enoyl-[acyl-carrier-protein] reductase (NADPH) (n-C16:0), EC 1.3.1.10
   NADPH + H+ + (2E)-Hexadecenoyl-[acp] => NADP + Palmitoyl-ACP  (cytosol)

superpathway of branched chain amino acid biosynthesis
1. ketol-acid reductoisomerase (2-Acetolactate), EC 1.1.1.86
   NADPH + H+ + 2-Aceto-2-hydroxybutanoate => NADP + 2,3-Dihydroxy-3-methylvalerate  (cytosol)

spermine and spermidine degradation I
1. Spermidine acetyltransferase, EC 2.3.1.57
   Acetyl-CoA + Spermidine => CoA + H+ + N1-Acetylspermidine  (cytosol)

superpathway of phospholipid biosynthesis I (bacteria)
1. stearoyl-glycerol-3-phosphate O-acyltransferase, EC 2.3.1.15
   Glycerol-3-phosphate + strcoa => CoA + 1-octadecanoyl-sn-glycerol 3-phosphate  (cytosol)

Flavone and flavonol biosynthesis
1. beta-D-glucuronoside glucuronosohydrolase, EC 3.2.1.31
   H2O + Luteolin 7-O-[beta-D-glucuronosyl-(1->2)-beta-D-glucuronide]-4'-O-beta-D- glucuronide => Glucuronate + Luteolin 7-O-beta-D-diglucuronide  (cytosol)

sulfide oxidation III (persulfide dioxygenase)
1. S-sulfanylglutathione:oxygen oxidoreductase, EC 1.13.11.18
   H2O + O2 + S-Sulfanylglutathione => GSH + Sulfite  (cytosol)

ketogluconate metabolism
1. 2-dehydro-L-idonate:NADP+ 5-oxidoreductase, EC 1.1.1.274
   NADP + L-Sorbosonate <=> NADPH + H+ + 2,5-diketo-D-gluconate  (cytosol)

ATP biosynthesis
1. ATP synthase (four protons for one ATP) (periplasm), EC 3.6.3.14, 7.1.2.2
   ADP [cytosol] + Phosphate [cytosol] + 4 H+ [extracellularC] => H2O [cytosol] + ATP [cytosol] + 3 H+ [cytosol]

L-leucine degradation I
1. 4-Methyl-2-oxopentanoate:NAD+ oxidoreductase, EC 1.2.1.25
   ADP + Phosphate + Isovaleryl-CoA => ATP + CoA + Isovaleric acid  (cytosol)